Organism: Sorghum bicolor
Source: MapMan bin assignment (PLAZA 5.0)

Genes assigned to this bin (1):
- LOC8078694 (structural maintenance of chromosomes protein 2-1)

MapMan bin: Cell cycle organisation > mitosis and meiosis > chromatin condensation > condensin I/II complex > component CAP-E2/SMC2
Identifier: 13.3.1.1.2
Parent bin: Cell cycle organisation > mitosis and meiosis > chromatin condensation > condensin I/II complex
